Pathway: Peroxisome - Bacillus halotolerans
KEGG pathway bht04146
Organism: Bacillus halotolerans (Prokaryotes > Bacteria > Bacilli > Bacillus)
Projected from a reference pathway through KEGG orthologs, so not all of it need apply to this organism.
Only part of this genome's gene assignments is listed here.
Class: Cellular Processes > Transport and catabolism

Genes
DIC78_17040: NADP-dependent isocitrate dehydrogenase [K00031; EC 1.1.1.42]
DIC78_00055: hydroxymethylglutaryl-CoA lyase [K01640; EC 4.1.3.4]
DIC78_04485: long-chain fatty acid--CoA ligase [K01897; EC 6.2.1.3]
DIC78_17350: long-chain fatty acid--CoA ligase [K01897; EC 6.2.1.3]
DIC78_05250: catalase [K03781; EC 1.11.1.6]
DIC78_11430: catalase HPII [K03781; EC 1.11.1.6]
DIC78_11625: catalase [K03781; EC 1.11.1.6]
